EMBL GEMs Pseudomonas anguilliseptica DSM 12111: NAD Metabolism
Organism: Pseudomonas anguilliseptica DSM 12111
4 reactions and 2 genes.
The model file names no subsystems; reactions are grouped by the subsystem or pathway that their identifiers have in BiGG, VMH, KEGG or MetaCyc, so a group may be only a fragment of its pathway.

1. Nicotinate-mononucleotide adenylyltransferase, EC 6.3.5.1
   ATP + Deamino-NAD+ + L-Glutamine + H2O -> AMP + L-Glutamate + H+ + NAD+ + Diphosphate  (cytosol)
   Genes: WP_090384777.1

2. Nicotinamide ribonucleotide phosphohydrolase, EC 3.1.3.5
   H2O + NMN -> Phosphate + N Ribosylnicotinamide C11H15N2O5  (cytosol)
   Genes: WP_090387138.1

3. Nucleotide phosphatase, EC 2.4.2.1
   H+ + Nicotinate + Alpha-D-Ribose 1-phosphate -> Phosphate + Nicotinate D-ribonucleoside  (cytosol)

4. Nicotinate D-ribonucleotide synthase (ATP), EC 2.7.1.173
   ATP + Nicotinate D-ribonucleoside -> ADP + H+ + Nicotinate D-ribonucleotide  (cytosol)
   Genes: WP_090387138.1

Genes: WP_090384777.1, WP_090387138.1